Streptococcus pneumoniae TIGR4: enzymatic reactions outside pathways, EC 6.3

Source: SPNE170187Cyc

Reactions:
- 2 ATP + bicarbonate + ammonia <=> 2 ADP + phosphate + carbamoyl-phosphate + H+ (EC 6.3.5.5; RXN-13202)
   enzyme: carbamoyl phosphate synthase small subunit, encoded by SP_1276; located in cytoplasm
   enzyme: carbamoyl phosphate synthase large subunit, encoded by carB (SP_1275); located in cytoplasm
- an N10-formyl-tetrahydrofolate + ADP + phosphate <=> a tetrahydrofolate-glutamate + ATP + formate (EC 6.3.4.3; RXN-6283)
   enzyme: formate--tetrahydrofolate ligase, encoded by SP_1229; located in cytoplasm
